A KEGG organism pathway
Organism: Paraburkholderia sp. SOS3 (Prokaryotes > Bacteria > Betaproteobacteria > Paraburkholderia)
Genes are placed on KEGG's reference pathway by orthology. The organism may not use every step.
Only part of this genome's gene assignments is listed here.

[Reactions]
* 4-Cresol => 4-Hydroxybenzaldehyde. 4-Cresol + 4 Oxidized azurin + H2O <=> 4-Hydroxybenzaldehyde + 4 Reduced azurin + 4 H+ (R02675, EC 1.17.9.1). Catalysed by 4-cresol dehydrogenase (hydroxylating) flavoprotein subunit: BTO02_13235.
* 3-Chloro-2-methyldienelactone => 3-Chloro-2-methylmaleylacetate. 3-Chloro-2-methyldienelactone + H2O <=> 3-Chloro-2-methylmaleylacetate (R09220, EC 3.1.1.45). Catalysed by carboxymethylenebutenolidase: BTO02_01535, BTO02_20250.
* 2-Chloro-5-methyl-cis-dienelactone => 2-Chloro-5-methylmaleylacetate. 2-Chloro-5-methyl-cis-dienelactone + H2O <=> 2-Chloro-5-methylmaleylacetate (R09222, EC 3.1.1.45). Catalysed by carboxymethylenebutenolidase: BTO02_01535, BTO02_20250.
* 2,4-Dimethylphenol => 4-Hydroxy-3-methylbenzaldehyde. 2,4-Dimethylphenol + 4 Oxidized azurin + H2O <=> 4-Hydroxy-3-methylbenzaldehyde + 4 Reduced azurin + 4 H+ (R11194, EC 1.17.9.1). Catalysed by 4-cresol dehydrogenase (hydroxylating) flavoprotein subunit: BTO02_13235.

This pathway is Toluene degradation - Paraburkholderia sp. SOS3.
KEGG pathway para00623
Class: Metabolism > Xenobiotics biodegradation and metabolism
